Organism: Mycobacterium asiaticum. Proteins placed by automatic annotation (unreviewed entries).

Other members. Genes: A5636_09135 (A0A1A3MV08), A5636_18840 (A0A1A3NBA6), A5636_18830 (A0A1A3NCD3), A5636_18825 (A0A1A3NDQ5), A5636_18820 (A0A1A3NED6)

Pathway: mycobactin biosynthesis (siderophore biosynthesis) in Mycobacterium asiaticum.
